Organism: Pandoraea communis. Proteins placed by automatic annotation (unreviewed entries).

Member: anhydro-N-acetylmuramic acid kinase (EC 2.7.1.170). Genes: anmK (PCO31111_00020, A0A5E4R9E3)
  1,6-anhydro-N-acetyl-beta-muramate + ATP + H2O = N-acetyl-D-muramate 6-phosphate + ADP + H(+) [RHEA:24952]

Pathway: 1,6-anhydro-N-acetylmuramate degradation (amino-sugar metabolism) in Pandoraea communis.
